Sphingolipid catabolism

Organism: Mus musculus
Source: Reactome R-MMU-9845614; GO: sphingolipid catabolic process (GO:0030149)

Inferred computationally, by protein orthology, from the curated human pathway; names of forms and residue numbers follow that pathway's proteins.

Part of: Sphingolipid metabolism

Evidence (PubMed): 20919643

Steps, following the curated links (steps without a link are placed after those that make their inputs):

Reaction 1: PXLP-SGPL1 cleaves sphingoid-1-phosphates
Equation: S1P,SPAP -> PETA + HXAL,HD2NAL
Takes place in: cytosol
Catalysed by: PXLP-SGPL1 [endoplasmic reticulum membrane], sphinganine-1-phosphate aldolase activity (EC 4.1.2.27)
Where:
  S1P,SPAP = any of C18-S1P, SPAP
  C18-S1P = sphingosine 1-phosphate(1-)
  SPAP = sphinganine 1-phosphate(1-)
  PETA = O-phosphoethanolamine
  HXAL,HD2NAL = any of HXAL, HD2NAL
  HXAL = hexadecanal
  HD2NAL = trans-hexadec-2-enal
  PXLP-SGPL1: with N6-pyridoxal phosphate-L-lysine at 353
Evidence (PubMed): 11018465, 18558101, 30090628, 30635364
Follows, from another pathway: SPHK1 phosphorylates sphingoid (in Sphingolipid de novo biosynthesis); SPHK2 phosphorylates sphingoid (in Sphingolipid de novo biosynthesis)
Followed by: step 4, step 3, step 2

Reaction 2: ALDH3B1 oxidises HXAL to PALM
Equation: HXAL + H2O + NAD -> H+ + PALM + NADH
Takes place in: cytosol
Catalysed by: Aldh3b1 {S-palmitoyl-L-cysteine at 463, S-geranylgeranyl-L-cysteine at 465} [plasma membrane], aldehyde dehydrogenase [NAD(P)+] activity (EC 1.2.1.5)
Where:
  PALM = hexadecanoate
Evidence (PubMed): 23721920, 20699116, 17382292

Reaction 3: ALDH3A2-1 oxidises HD2NAL to PALM
Equation: H2O + NAD + HD2NAL -> H+ + PALM + NADH
Takes place in: cytosol
Catalysed by: ALDH3A2-1 dimer [endoplasmic reticulum membrane], aldehyde dehydrogenase (NAD+) activity (EC 1.2.1.3)
Where:
  ALDH3A2-1 dimer = complex of 2 ALDH3A2-1 (Aldh3a2)
Evidence (PubMed): 17510064, 19965611, 9133646, 8528251, 22633490, 11306053, 9829906

Reaction 4: ALDH3B2 oxidises HXAL to PALM
Equation: H2O [cytosol] + HXAL [lipid droplet] + NAD [cytosol] -> H+ [cytosol] + PALM [lipid droplet] + NADH [cytosol]
Catalysed by: Aldh3b2 {S-geranylgeranyl-L-cysteine at 382} [lipid droplet], aldehyde dehydrogenase [NAD(P)+] activity (EC 1.2.1.5)
Evidence (PubMed): 23721920, 25286108

Reaction 5: ACER3 hydrolyzes phytoceramide
Equation: H2O [cytosol] + phytoceramide-C16 [endoplasmic reticulum membrane] -> phytosphingosine [cytosol] + RCOO- [cytosol]
Catalysed by: ACER3:Ca2+:Zn2+ [endoplasmic reticulum membrane], N-acylsphingosine amidohydrolase activity (EC 3.5.1.23)
Where:
  phytoceramide-C16 = N-acylphytosphingosine
  RCOO- = fatty acid anion
  ACER3:Ca2+:Zn2+ = complex of Ca2+, ACER3, Zn2+
Evidence (PubMed): 11356846, 32498325, 18619555, 31817238, 30575723, 26286360, 20068046
Follows, from another pathway: DEGS2 oxygenates dihydroceramide (in Sphingolipid de novo biosynthesis)

Reaction 6: ACER1 hydrolyzes ceramide (endoplasmic reticulum)
Equation: ceramide [endoplasmic reticulum membrane] + H2O [cytosol] -> SPG [cytosol] + RCOO- [cytosol]
Catalysed by: ACER1 [endoplasmic reticulum membrane], N-acylsphingosine amidohydrolase activity (EC 3.5.1.23)
Where:
  ceramide = N-acylsphingoid
  SPG = sphingoid base(1+)
Evidence (PubMed): 32498325, 18619555, 31817238, 17713573, 27126290, 26286360
Follows, from another pathway: DEGS1 dehydrogenates dihydroceramide (in Sphingolipid de novo biosynthesis); SMPD4 hydrolyzes sphingomyelin (ER membrane) (in Glycosphingolipid catabolism)
Leads on, in another pathway, to: SPHK1 phosphorylates sphingoid (in Sphingolipid de novo biosynthesis); SPHK2 phosphorylates sphingoid (in Sphingolipid de novo biosynthesis)

Reaction 7: SGPP1,2 dephosphorylate sphingoid-1-phosphates
Equation: H2O [cytosol] + S1P [cytoplasm] -> SPG [cytosol] + Pi [cytosol]
Catalysed by: SGPP [endoplasmic reticulum membrane], sphingosine-1-phosphate phosphatase activity
Where:
  S1P = sphingoid 1-phosphate(1-)
  SGPP = any of SGPP1, SGPP2
Evidence (PubMed): 12815058, 16782891, 12411432
Follows, from another pathway: SPHK1 phosphorylates sphingoid (in Sphingolipid de novo biosynthesis); SPHK2 phosphorylates sphingoid (in Sphingolipid de novo biosynthesis)

Reaction 8: PLPP1 dephosphorylates extracellular sphingosine-1-phosphate
Equation: H2O [extracellular region] + C18-S1P [extracellular region] -> Pi [extracellular region] + sphingosine [cytoplasm]
Catalysed by: PLPP1 [plasma membrane], sphingosine-1-phosphate phosphatase activity
Evidence (PubMed): 9705349, 17379599, 25814022
Follows, from another pathway: SPNS2,MFSD2B transport S1P from cytosol to extracellular region (in Sphingolipid de novo biosynthesis); ABCC1,ABCG2 transport C18-S1P to extracellular region (in Sphingolipid de novo biosynthesis)

Reaction 9: ACER2 hydrolyzes ceramide (Golgi)
Equation: H2O [cytosol] + ceramide [Golgi membrane] -> SPG [cytosol] + RCOO- [cytosol]
Catalysed by: ACER2 [Golgi membrane], N-acylsphingosine amidohydrolase activity (EC 3.5.1.23)
Evidence (PubMed): 32498325, 20089856, 18619555, 31817238, 29229990, 26286360, 16940153

Reaction 10: PLPP1,2,3 dephosphorylate cytosolic sphingosine-1-phosphate
Equation: H2O [cytosol] + C18-S1P [cytosol] -> sphingosine [cytoplasm] + Pi [cytosol]
Catalysed by: LPP [plasma membrane], sphingosine-1-phosphate phosphatase activity
Where:
  LPP = any of PLPP1, PLPP2, PLPP3
Evidence (PubMed): 9705349, 32887262, 25814022
Follows, from another pathway: SPHK1 phosphorylates sphingoid (in Sphingolipid de novo biosynthesis); SPHK2 phosphorylates sphingoid (in Sphingolipid de novo biosynthesis)
Leads on, in another pathway, to: SPHK1 phosphorylates sphingoid (in Sphingolipid de novo biosynthesis); SPHK2 phosphorylates sphingoid (in Sphingolipid de novo biosynthesis)

Participating genes (12): Acer1, Acer2, Acer3, Aldh3a2, Aldh3b1, Aldh3b2, Plpp1, Plpp2, Plpp3, Sgpl1, Sgpp1, Sgpp2